One carbon pool by folate - Mesobacillus subterraneus
KEGG pathway msut00670
Organism: Mesobacillus subterraneus (Prokaryotes > Bacteria > Bacilli > Mesobacillus)
Projected from a reference pathway through KEGG orthologs, so not all of it need apply to this organism.
Class: Metabolism > Metabolism of cofactors and vitamins

C1-unit interconversion, prokaryotes (module M00140, partly present)
1) Tetrahydrofolate <=> 5,10-Methylenetetrahydrofolate. Reaction R00945. No gene is listed for this step.
2) 5,10-Methylenetetrahydrofolate <=> 5,10-Methenyltetrahydrofolate. 5,10-Methylenetetrahydrofolate + NADP+ <=> 5,10-Methenyltetrahydrofolate + NADPH (R01220, EC 1.5.1.5). Catalysed by methylenetetrahydrofolate dehydrogenase (NADP+) / methenyltetrahydrofolate cyclohydrolase: folD (LC048_05635).
3) 5,10-Methenyltetrahydrofolate <=> 10-Formyltetrahydrofolate. 5,10-Methenyltetrahydrofolate + H2O <=> 10-Formyltetrahydrofolate + H+ (R01655, EC 3.5.4.9). Catalysed by methylenetetrahydrofolate dehydrogenase (NADP+) / methenyltetrahydrofolate cyclohydrolase: folD.
4) 10-Formyltetrahydrofolate <=> Tetrahydrofolate. Tetrahydrofolate + Formate + ATP <=> ADP + Orthophosphate + 10-Formyltetrahydrofolate (R00943, EC 6.3.4.3). Catalysed by formate--tetrahydrofolate ligase: LC048_06970.

Further reactions
- L-Cystathionine => L-Cysteine. L-Cystathionine + H2O <=> L-Cysteine + Ammonia + 2-Oxobutanoate (R01001, EC 4.4.1.1). Catalysed by cystathionine gamma-lyase / homocysteine desulfhydrase: LC048_11955.
- L-Methionine => S-Adenosyl-L-methionine. Orthophosphate + Diphosphate + S-Adenosyl-L-methionine <=> ATP + L-Methionine + H2O (R00177, EC 2.5.1.6). Catalysed by S-adenosylmethionine synthetase: metK (LC048_03135).
- 5-Methyltetrahydrofolate <=> Tetrahydrofolate. 5-Methyltetrahydrofolate + L-Homocysteine <=> Tetrahydrofolate + L-Methionine (R00946, EC 2.1.1.13). Catalysed by methionine synthase / methylenetetrahydrofolate reductase (NADH): LC048_10025.
- Tetrahydrofolate <=> 5,10-Methylenetetrahydrofolate. [Protein]-S8-aminomethyldihydrolipoyllysine + Tetrahydrofolate <=> Dihydrolipoylprotein + 5,10-Methylenetetrahydrofolate + Ammonia (R04125, EC 2.1.2.10). Catalysed by glycine cleavage system T protein (aminomethyltransferase): gcvT (LC048_05480).
- 5,10-Methylenetetrahydrofolate <=> Dihydrofolate. dUMP + 5,10-Methylenetetrahydrofolate <=> Dihydrofolate + dTMP (R02101, EC 2.1.1.45). Catalysed by thymidylate synthase: LC048_07040.
- Dihydrofolate <=> Tetrahydrofolate. Tetrahydrofolate + NAD+ <=> Dihydrofolate + NADH + H+ (R00936, EC 1.5.1.3). Catalysed by dihydrofolate reductase: LC048_07045.
- Dihydrofolate <=> Tetrahydrofolate. Tetrahydrofolate + NADP+ <=> Dihydrofolate + NADPH + H+ (R00939, EC 1.5.1.3). Catalysed by dihydrofolate reductase: LC048_07045.
- 5,10-Methylenetetrahydrofolate => 5-Methyltetrahydrofolate. 5-Methyltetrahydrofolate + NAD+ <=> 5,10-Methylenetetrahydrofolate + NADH + H+ (R07168, EC 1.5.1.54). Catalysed by methionine synthase / methylenetetrahydrofolate reductase (NADH): LC048_10025.
- 5,10-Methenyltetrahydrofolate => Folinic acid. Folinic acid <=> 5,10-Methenyltetrahydrofolate + H2O (R02300, EC 2.1.2.10). Catalysed by glycine cleavage system T protein (aminomethyltransferase): gcvT.
- Folinic acid => 5,10-Methenyltetrahydrofolate. ATP + Folinic acid + H+ <=> ADP + Orthophosphate + 5,10-Methenyltetrahydrofolate (R02301, EC 6.3.3.2). Catalysed by 5-formyltetrahydrofolate cyclo-ligase: LC048_05315.
- 5,10-Methenyltetrahydrofolate => Tetrahydrofolate. 5'-Phosphoribosylglycinamide + 5,10-Methenyltetrahydrofolate + H2O <=> 5'-Phosphoribosyl-N-formylglycinamide + Tetrahydrofolate (R04326, EC 2.1.2.2). Catalysed by phosphoribosylglycinamide formyltransferase 1: purN (LC048_21380).
- 10-Formyltetrahydrofolate <=> Tetrahydrofolate. 10-Formyltetrahydrofolate + 5'-Phosphoribosylglycinamide <=> Tetrahydrofolate + 5'-Phosphoribosyl-N-formylglycinamide (R04325, EC 2.1.2.2). Catalysed by phosphoribosylglycinamide formyltransferase 1: purN.
- 10-Formyltetrahydrofolate <=> Tetrahydrofolate. 10-Formyltetrahydrofolate + 1-(5'-Phosphoribosyl)-5-amino-4-imidazolecarboxamide <=> Tetrahydrofolate + 1-(5'-Phosphoribosyl)-5-formamido-4-imidazolecarboxamide (R04560, EC 2.1.2.3). Catalysed by phosphoribosylaminoimidazolecarboxamide formyltransferase / IMP cyclohydrolase: purH (LC048_21375).
- Folate => Tetrahydrofolate. Tetrahydrofolate + 2 NAD+ <=> Folate + 2 NADH + 2 H+ (R00937, EC 1.5.1.3). Catalysed by dihydrofolate reductase: LC048_07045.
- Folate => Tetrahydrofolate. Tetrahydrofolate + 2 NADP+ <=> Folate + 2 NADPH + 2 H+ (R00940, EC 1.5.1.3). Catalysed by dihydrofolate reductase: LC048_07045.
- Folate <=> Dihydrofolate. Dihydrofolate + NAD+ <=> Folate + NADH + H+ (R02235, EC 1.5.1.3). Catalysed by dihydrofolate reductase: LC048_07045.
- Folate <=> Dihydrofolate. Dihydrofolate + NADP+ <=> Folate + NADPH + H+ (R02236, EC 1.5.1.3). Catalysed by dihydrofolate reductase: LC048_07045.

Other genes on the map
- gcvPA (LC048_05485): aminomethyl-transferring glycine dehydrogenase subunit GcvPA [K00282; EC 1.4.4.2]
- gcvPB (LC048_05490): aminomethyl-transferring glycine dehydrogenase subunit GcvPB [K00283; EC 1.4.4.2]
- lpdA (LC048_05725): dihydrolipoyl dehydrogenase [K00382; EC 1.8.1.4]
- lpdA (LC048_14060): dihydrolipoyl dehydrogenase [K00382; EC 1.8.1.4]
- gcvH (LC048_01415): glycine cleavage system protein GcvH [K02437]

Modules complete in this genome
- Glycine cleavage system (M00621)
